Regulon: Vradi11g02310 targets
Species: Vigna radiata
Database: PlantRegMap
Method: promoter scan with the factor's binding motif, no further support

Genes with the motif in their promoter (270):
Vradi06g15180, Vradi11g02310, Vradi07g08160, Vradi06g04320, Vradi08g11570, Vradi01g11120, Vradi05g10750, Vradi06g05950, Vradi06g09080, Vradi08g20220, Vradi11g10670, Vradi05g22570, Vradi02g04120, Vradi01g14650, Vradi0304s00050, Vradi11g13310, Vradi06g08720, Vradi08g05560, Vradi01g11150, Vradi06g10160, Vradi06g11710, Vradi05g07750, Vradi04g04730, Vradi11g07250, Vradi02g09150,
Vradi06g12370, Vradi06g10920, Vradi07g09330, Vradi11g01950, Vradi07g19440, Vradi0007s00970, Vradi0007s02270, Vradi07g09300, Vradi05g02050, Vradi07g14570, Vradi0310s00090, Vradi07g22170, Vradi01g14250, Vradi0361s00070, Vradi08g03190, Vradi07g07350, Vradi11g01460, Vradi10g03750, Vradi10g03490, Vradi0023s00080, Vradi07g04410, Vradi02g03230, Vradi05g12010, Vradi0401s00030, Vradi01g02920,
Vradi08g05690, Vradi03g02320, Vradi0083s00990, Vradi05g19740, Vradi08g08650, Vradi11g12610, Vradi08g20610, Vradi02g05650, Vradi07g01700, Vradi08g17760, Vradi02g06820, Vradi09g09790, Vradi0051s00020, Vradi08g10620, Vradi11g08970, Vradi11g02390, Vradi05g10590, Vradi09g04980, Vradi06g00810, Vradi07g01910, Vradi07g17470, Vradi07g07690, Vradi07g22550, Vradi07g08380, Vradi06g10410,
Vradi01g06480, Vradi05g09700, Vradi07g12340, Vradi11g11290, Vradi11g01200, Vradi01g02720, Vradi0281s00100, Vradi05g00090, Vradi0183s00170, Vradi07g24070, Vradi01g14360, Vradi05g10710, Vradi07g17930, Vradi10g12220, Vradi08g13560, Vradi0095s00110, Vradi10g02590, Vradi11g12010, Vradi0374s00130, Vradi07g13710, Vradi02g02480, Vradi07g17170, Vradi08g08420, Vradi05g07890, Vradi02g07380,
Vradi07g24990, Vradi06g03720, Vradi06g12150, Vradi08g15200, Vradi06g13530, Vradi0158s00250, Vradi08g06680, Vradi10g05230, Vradi05g08370, Vradi07g27740, Vradi02g10380, Vradi07g13980, Vradi10g11550, Vradi11g07240, Vradi01g11030, Vradi0486s00010, Vradi11g08290, Vradi01g08750, Vradi08g18180, Vradi02g04720, Vradi04g07270, Vradi07g13400, Vradi07g12170, Vradi0374s00060, Vradi0309s00010,
Vradi0337s00040, Vradi05g23180, Vradi05g09280, Vradi06g12200, Vradi01g11090, Vradi02g07590, Vradi06g15390, Vradi0507s00010, Vradi06g08240, Vradi07g20500, Vradi07g03570, Vradi07g16200, Vradi08g20780, Vradi08g17870, Vradi07g27780, Vradi0171s00170, Vradi07g23550, Vradi07g07990, Vradi11g08670, Vradi06g12140, Vradi01g02730, Vradi0293s00010, Vradi10g06980, Vradi07g20390, Vradi02g14390,
Vradi07g25880, Vradi01g14390, Vradi10g01340, Vradi09g04230, Vradi0083s00500, Vradi05g22110, Vradi11g11640, Vradi11g11010, Vradi08g01550, Vradi08g15550, Vradi03g04760, Vradi0133s00160, Vradi10g00400, Vradi06g02780, Vradi01g07010, Vradi02g13330, Vradi05g23100, Vradi07g11570, Vradi05g04310, Vradi09g07740, Vradi0007s02200, Vradi01g10300, Vradi05g03900, Vradi09g07470, Vradi02g07670,
Vradi08g07570, Vradi0635s00020, Vradi11g08690, Vradi02g06410, Vradi05g21790, Vradi07g25000, Vradi02g04650, Vradi10g04670, Vradi07g03940, Vradi07g06480, Vradi01g11830, Vradi05g17700, Vradi0070s00400, Vradi10g01290, Vradi07g13340, Vradi07g30440, Vradi08g00630, Vradi08g20120, Vradi1642s00010, Vradi09g09750, Vradi09g07000, Vradi0051s00540, Vradi06g00090, Vradi04g04490, Vradi0259s00050,
Vradi05g03600, Vradi03g02920, Vradi09g06230, Vradi0183s00050, Vradi09g03710, Vradi01g00210, Vradi0279s00020, Vradi05g09580, Vradi09g08360, Vradi10g04360, Vradi0149s00230, Vradi09g08680, Vradi01g06620, Vradi02g10310, Vradi05g13140, Vradi0183s00280, Vradi03g09930, Vradi06g07510, Vradi05g06690, Vradi03g06250, Vradi07g15360, Vradi01g00410, Vradi07g20090, Vradi0165s00170, Vradi0073s00330,
Vradi11g08940, Vradi03g03350, Vradi0160s00360, Vradi0372s00030, Vradi06g10380, Vradi0405s00020, Vradi0129s00120, Vradi05g06960, Vradi0359s00050, Vradi05g12270, Vradi11g07330, Vradi06g14660, Vradi03g07650, Vradi07g10670, Vradi0073s00210, Vradi06g07220, Vradi06g04580, Vradi07g24540, Vradi0327s00060, Vradi10g05930, Vradi03g03570, Vradi06g06520, Vradi04g07880, Vradi05g18090, Vradi01g10350,
Vradi04g11280, Vradi04g01410, Vradi01g09070, Vradi07g27290, Vradi0261s00110, Vradi01g06300, Vradi07g14070, Vradi08g13380, Vradi07g05040, Vradi05g03470, Vradi06g11070, Vradi11g07540, Vradi0095s00130, Vradi0190s00260, Vradi0083s00100, Vradi08g04550, Vradi0234s00040, Vradi10g05050, Vradi10g11610, Vradi09g06210
